Organism: Halohasta litchfieldiae. Proteins placed by automatic annotation (unreviewed entries).

Member: 7,8-didemethyl-8-hydroxy-5-deazariboflavin synthase (EC 4.3.1.32). Genes: cofG (SAMN05444271_10271, A0A1H6RFK5)
  5-amino-5-(4-hydroxybenzyl)-6-(D-ribitylimino)-5,6-dihydrouracil + S-adenosyl-L-methionine = 7,8-didemethyl-8-hydroxy-5-deazariboflavin + 5'-deoxyadenosine + L-methionine + NH4(+) + H(+) [RHEA:55204]

Pathway: coenzyme F0 biosynthesis (cofactor biosynthesis) in Halohasta litchfieldiae.
